IMP biosynthesis via salvage pathway in Mycobacterium nebraskense

Class: Purine metabolism. Proteins placed by automatic annotation (unreviewed entries).

Sub-pathway: IMP from hypoxanthine
Step 1 of 1: hypoxanthine phosphoribosyltransferase (EC 2.4.2.8). Genes: AWC17_07145 (A0A0F5N6F3)
  IMP + diphosphate = hypoxanthine + 5-phospho-alpha-D-ribose 1-diphosphate [RHEA:17973]
  GMP + diphosphate = guanine + 5-phospho-alpha-D-ribose 1-diphosphate [RHEA:25424]
